Pathway: Quorum sensing - Lysinibacillus capsici
KEGG pathway lcap02024
Organism: Lysinibacillus capsici (Prokaryotes > Bacteria > Bacilli > Lysinibacillus)
Derived from the reference map by orthology, which does not show that the pathway is active here.
Class: Cellular Processes > Cellular community - prokaryotes

Quorum sensing (QS) is a regulatory system that allows bacteria to share information about cell density and adjust gene expression accordingly. All QS bacteria produce and release chemical signal molecules called autoinducers (AIs) that increase in concentration as a function of cell density. The most commonly studied AIs belong to one of the following three categories: acylated homoserine lactones, also referred to as AI-1, used by Gram-negative bacteria; peptide signals, used by Gram-positive bacteria; and AI-2, used by both Gram-negative and Gram-positive bacteria. QS can be divided into at least 4 steps: production of AIs by the bacterial cell; release of AIs, either actively or passively, into the surrounding environment; recognition of AIs by specific receptors; and leading to changes in gene regulation once they exceed a threshold concentration. The processes controlled by QS include virulence, competence, conjugation, antibiotic production, motility, sporulation, and biofilm formation.

Interactions and regulation (reference wiring, genes placed by orthology)
  ICJ70_18335 [luxS] is linked to R-THMF (relation type not given).
  comX is linked to ICJ70_02895 [comP]/ICJ70_09325 [comP]/ICJ70_13365 [comP] via ComX pheromone.
  ICJ70_02895 [comP]/ICJ70_09325 [comP]/ICJ70_13365 [comP] activates ICJ70_02535 [comA]/ICJ70_02900 [comA]/ICJ70_13370 [comA] by phosphorylation.
  ICJ70_21585 [spo0F] activates spo0A by phosphorylation.
  ICJ70_08015 [spo0B] activates spo0A by phosphorylation.
  ICJ70_18770 [nisR] induces expression of ICJ70_18770 [nisR], ICJ70_18785 [nisF], ICJ70_18780 [nisE] and ICJ70_18775 [nisG].

Genes
  ICJ70_18335: S-ribosylhomocysteine lyase [K07173; EC 4.4.1.21]
  hfq (ICJ70_18615): RNA chaperone Hfq [K03666]
  ICJ70_08110: chorismate-binding protein [K01657; EC 4.1.3.27]
  trpE (ICJ70_09185): anthranilate synthase component I [K01657; EC 4.1.3.27]
  ICJ70_09190: aminodeoxychorismate/anthranilate synthase component II [K01658; EC 4.1.3.27]
  ICJ70_08925: response regulator transcription factor [K07667]
  ICJ70_18700: extracellular solute-binding protein [K02055]
  ICJ70_18685: ABC transporter permease subunit [K02053]
  ICJ70_18690: ABC transporter permease subunit [K02054]
  ICJ70_14505: ABC transporter ATP-binding protein [K02052]
  ICJ70_18680: ABC transporter ATP-binding protein [K02052]
  ICJ70_00960: ABC transporter substrate-binding protein [K01999]
  ICJ70_11765: substrate-binding domain-containing protein [K01999]
  ICJ70_00965: branched-chain amino acid ABC transporter permease [K01997]
  ICJ70_11780: branched-chain amino acid ABC transporter permease [K01997]
  ICJ70_00970: branched-chain amino acid ABC transporter permease [K01998]
  ICJ70_11785: branched-chain amino acid ABC transporter permease [K01998]
  ICJ70_00975: ABC transporter ATP-binding protein [K01995]
  ICJ70_11770: ABC transporter ATP-binding protein [K01995]
  ICJ70_00980: ABC transporter ATP-binding protein [K01996]
  ICJ70_11775: ABC transporter ATP-binding protein [K01996]
  ICJ70_10275: N-acyl homoserine lactonase family protein [K13075; EC 3.1.1.81]
  ICJ70_04090: long-chain fatty acid--CoA ligase [K01897; EC 6.2.1.3]
  ICJ70_04900: fatty acid--CoA ligase family protein [K01897; EC 6.2.1.3]
  ICJ70_07335: AMP-binding protein [K01897; EC 6.2.1.3]
  ICJ70_18055: GTP cyclohydrolase II [K01497; EC 3.5.4.25]
  ICJ70_11500: DMT family transporter [K09936]
  ICJ70_03325: peptide ABC transporter substrate-binding protein [K15580]
  ICJ70_15970: peptide ABC transporter substrate-binding protein [K15580]
  ICJ70_19595: peptide ABC transporter substrate-binding protein [K15580]
  ICJ70_03345: ABC transporter permease [K15581]
  ICJ70_15965: ABC transporter permease [K15581]
  ICJ70_19600: ABC transporter permease [K15581]
  ICJ70_03340: ABC transporter permease [K15582]
  ICJ70_15960: ABC transporter permease [K15582]
  ICJ70_19605: ABC transporter permease [K15582]
  ICJ70_03335: ABC transporter ATP-binding protein [K10823]
  ICJ70_15955: ABC transporter ATP-binding protein [K15583]
  ICJ70_19610: ABC transporter ATP-binding protein [K15583]
  ICJ70_15950: ATP-binding cassette domain-containing protein [K10823]
  ICJ70_19615: ABC transporter ATP-binding protein [K10823]
  ICJ70_04310: ABC transporter substrate-binding protein [K02035]
  ICJ70_06465: ABC transporter substrate-binding protein [K02035]
  ICJ70_06625: glutathione ABC transporter substrate-binding protein [K02035]
  ICJ70_16270: DNA-binding protein [K02035]
  ICJ70_19630: oligopeptide ABC transporter substrate-binding protein [K02035]
  ICJ70_20700: hypothetical protein [K02035]
  ICJ70_04315: ABC transporter permease [K02033]
  ICJ70_06470: ABC transporter permease [K02033]
  ICJ70_06615: ABC transporter permease [K02033]
  ICJ70_16265: ABC transporter permease [K02033]
  ICJ70_19625: ABC transporter permease [K02033]
  ICJ70_20690: ABC transporter permease [K02033]
  ICJ70_04320: ABC transporter permease [K02034]
  ICJ70_06475: ABC transporter permease [K02034]
  ICJ70_06620: ABC transporter permease [K02034]
  ICJ70_16260: ABC transporter permease [K02034]
  ICJ70_19620: ABC transporter permease [K02034]
  ICJ70_20695: ABC transporter permease [K02034]
  ICJ70_04300: ABC transporter ATP-binding protein [K02031]
  ICJ70_06480: ABC transporter ATP-binding protein [K02031]
  ICJ70_06610: ABC transporter ATP-binding protein [K02031]
  ICJ70_10385: ABC transporter ATP-binding protein [K02031]
  ICJ70_16285: ABC transporter ATP-binding protein [K02031]
  ICJ70_19640: ABC transporter ATP-binding protein [K02031]
  ICJ70_20685: ABC transporter ATP-binding protein [K02031]
  ICJ70_22065: ABC transporter ATP-binding protein [K02031]
  ICJ70_04305: dipeptide ABC transporter ATP-binding protein [K02032]
  ICJ70_06485: dipeptide ABC transporter ATP-binding protein [K02032]
  ICJ70_06605: dipeptide ABC transporter ATP-binding protein [K02032]
  ICJ70_16280: dipeptide ABC transporter ATP-binding protein [K02032]
  ICJ70_19635: ATP-binding cassette domain-containing protein [K02032]
  ICJ70_22060: dipeptide ABC transporter ATP-binding protein [K02032]
  yidC (ICJ70_00290): membrane protein insertase YidC [K03217]
  yidC (ICJ70_03065): membrane protein insertase YidC [K03217]
  yidC (ICJ70_21685): membrane protein insertase YidC [K03217]
  comX (ICJ70_02890): competence pheromone ComX [K02253]
  comX (ICJ70_09320): competence pheromone ComX [K02253]
  ICJ70_02550: polyprenyl synthetase family protein [K02251]
  ICJ70_02885: polyprenyl synthetase family protein [K02251]
  ICJ70_02895: histidine kinase [K07680; EC 2.7.13.3]
  ICJ70_09325: histidine kinase [K07680; EC 2.7.13.3]
  ICJ70_13365: sensor histidine kinase [K07680; EC 2.7.13.3]
  ICJ70_02535: response regulator transcription factor [K07691]
  ICJ70_02900: response regulator transcription factor [K07691]
  ICJ70_13370: response regulator transcription factor [K07691]
  ICJ70_21000: competence protein ComK [K02250]
  ICJ70_21010: competence protein ComK [K02250]
  secDF (ICJ70_08100): protein translocase subunit SecDF [K12257]
  secE (ICJ70_01130): preprotein translocase subunit SecE [K03073]
  secG (ICJ70_05140): preprotein translocase subunit SecG [K03075]
  secY (ICJ70_01330): preprotein translocase subunit SecY [K03076]
  yajC (ICJ70_08075): preprotein translocase subunit YajC [K03210]
  secA (ICJ70_21015): preprotein translocase subunit SecA [K03070; EC 7.4.2.8]
  secA2 (ICJ70_21190): accessory Sec system translocase SecA2 [K03070; EC 7.4.2.8]
  ftsY (ICJ70_19390): signal recognition particle-docking protein FtsY [K03110]
  ffh (ICJ70_19380): signal recognition particle protein [K03106; EC 3.6.5.4]
  ICJ70_21165: response regulator transcription factor [K07692]
  ICJ70_21585: response regulator [K02490]
  ICJ70_08015: Spo0B domain-containing protein [K06375; EC 2.7.-.-]
  spo0A (ICJ70_09575): sporulation transcription factor Spo0A [K07699]
  ICJ70_18770: response regulator transcription factor [K20488]
  ICJ70_18785: lantibiotic protection ABC transporter ATP-binding protein [K20490]
  ICJ70_18780: lantibiotic immunity ABC transporter MutE/EpiE family permease subunit [K20491]
  ICJ70_18775: lantibiotic immunity ABC transporter MutG family permease subunit [K20492]
